Pathway: RNA polymerase - Salinivibrio kushneri
KEGG pathway sks03020
Organism: Salinivibrio kushneri (Prokaryotes > Bacteria > other Gammaproteobacteria > Salinivibrio)
Genes are placed on KEGG's reference pathway by orthology. The organism may not use every step.
Class: Genetic Information Processing > Transcription

[Genes]
* rpoB (FCN78_12270): DNA-directed RNA polymerase subunit beta [K03043; EC 2.7.7.6]
* rpoC (FCN78_12265): DNA-directed RNA polymerase subunit beta' [K03046; EC 2.7.7.6]
* rpoA (FCN78_01570): DNA-directed RNA polymerase subunit alpha [K03040; EC 2.7.7.6]
* rpoZ (FCN78_00600): DNA-directed RNA polymerase subunit omega [K03060; EC 2.7.7.6]
